PEPD: predicted functional interactions
Reactome functional interaction network. Organism: Homo sapiens.

- PEPD has a predicted functional interaction (classifier score) with CAPN1 (0.91), CNDP2 (0.91), CTSA (0.92), DPP3 (0.91).